# Base excision repair - Fragaria vesca (woodland strawberry)
KEGG pathway fve03410
Organism: Fragaria vesca (woodland strawberry) (Eukaryotes > Plants > Eudicots > Rose family)
Genes are placed on KEGG's reference pathway by orthology. The organism may not use every step.
Class: Genetic Information Processing > Replication and repair

Base excision repair (BER) is the predominant DNA damage repair pathway for the processing of small base lesions, derived from oxidation and alkylation damages. BER is normally defined as DNA repair initiated by lesion-specific DNA glycosylases and completed by either of the two sub-pathways: short-patch BER where only one nucleotide is replaced and long-patch BER where 2-13 nucleotides are replaced. Each sub-pathway of BER relies on the formation of protein complexes that assemble at the site of the DNA lesion and facilitate repair in a coordinated fashion. This process of complex formation appears to provide an increase in specificity and efficiency to the BER pathway, thereby facilitating the maintenance of genome integrity by preventing the accumulation of highly toxic repair intermediates.

Genes:
- 101290717: N-glycosylase/DNA lyase OGG1 [K03660; EC 3.2.2.-, 4.2.99.18]
- 101300346: putative DNA glycosylase At3g47830 [K10773; EC 3.2.2.-, 4.2.99.18]
- 101314242: endonuclease III homolog 1, chloroplastic [K10773; EC 3.2.2.-, 4.2.99.18]
- 101297722: uracil-DNA glycosylase [K03648; EC 3.2.2.27]
- 101293170: A/G-specific adenine DNA glycosylase [K03575; EC 3.2.2.31]
- 101310624: DNA-3-methyladenine glycosylase [K03652; EC 3.2.2.21]
- 101298191: methyl-CpG-binding domain protein 4 [K10801; EC 3.2.2.-]
- 105350457: polynucleotide 3'-phosphatase ZDP [K08073; EC 3.1.3.32, 2.7.1.78]
- 101308644: tyrosyl-DNA phosphodiesterase 1 [K10862; EC 3.1.4.-]
- 101307784: DNA polymerase lambda-like [K03512; EC 2.7.7.7, 4.2.99.-]
- 101308082: DNA polymerase lambda-like [K03512; EC 2.7.7.7, 4.2.99.-]
- 101303864: poly [ADP-ribose] polymerase 1 [K24070; EC 2.4.2.30]
- 101314541: poly [ADP-ribose] polymerase 2 [K10798, K28005; EC 2.4.2.-, 2.4.2.30]
- 101312314: poly [ADP-ribose] polymerase 3 [K10798; EC 2.4.2.-]
- 101305789: poly(ADP-ribose) glycohydrolase 1-like [K07759; EC 3.2.1.143]
- 101295064: poly(ADP-ribose) glycohydrolase 1-like [K07759; EC 3.2.1.143]
- 101306149: transcription factor bHLH140 [K10863; EC 3.6.1.70, 3.6.1.71, 3.6.1.72]
- 101301021: DNA-repair protein XRCC1 [K10803]
- 101292262: DNA polymerase delta catalytic subunit [K02327; EC 2.7.7.7]
- 101314775: DNA polymerase delta small subunit [K02328]
- 105350465: uncharacterized LOC105350465 [K03504]
- 101311617: DNA polymerase delta subunit 4 [K03505]
- 101291492: DNA polymerase epsilon catalytic subunit A-like [K02324; EC 2.7.7.7]
- 101311384: DNA polymerase epsilon subunit 2 [K02325; EC 2.7.7.7]
- 101308930: DNA polymerase epsilon subunit 3 [K02326; EC 2.7.7.7]
- 101292195: proliferating cell nuclear antigen [K04802]
- 101291230: proliferating cell nuclear antigen-like [K04802]
- 101300462: proliferating cell nuclear antigen-like [K04802]
- 101310362: proliferating cell nuclear antigen-like [K04802]
- 101310667: replication factor C subunit 1 [K10754]
- 101291886: replication factor C subunit 2 [K10755]
- 101291141: replication factor C subunit 2 [K10755]
- 101300110: replication factor C subunit 3 [K10756]
- 101312015: replication factor C subunit 3 [K10756]
- 101313160: uncharacterized LOC101313160 [K10756]
- 101303754: replication factor C subunit 3-like [K10756]
- 101313129: flap endonuclease 1 [K04799; EC 3.1.-.-]
- 101294217: DNA ligase 1-like [K10747; EC 6.5.1.1, 6.5.1.6, 6.5.1.7]
- 101292147: formamidopyrimidine-DNA glycosylase [K10563; EC 3.2.2.23, 4.2.99.18]
- 101298090: DNA-3-methyladenine glycosylase [K01247; EC 3.2.2.21]
- 101299123: probable DNA-3-methyladenine glycosylase 2 [K01247; EC 3.2.2.21]
- 101299704: probable DNA-3-methyladenine glycosylase 2 [K01247; EC 3.2.2.21]
- 101310385: uncharacterized LOC101310385 [K01246; EC 3.2.2.20]
- 101298985: uncharacterized LOC101298985 [K01246; EC 3.2.2.20]
- 101306008: uncharacterized LOC101306008 [K01246; EC 3.2.2.20]
- 101313540: uncharacterized LOC101313540 [K01246; EC 3.2.2.20]
- 101296948: uncharacterized LOC101296948 [K01246; EC 3.2.2.20]
- 101299883: apurinic endonuclease-redox protein [K01142; EC 3.1.11.2]
- 101293674: DNA polymerase I A, chloroplastic/mitochondrial [K02335; EC 2.7.7.7]
